Organism: Triticum turgidum
Source: MapMan bin assignment (PLAZA 5.0)

Ribitol kinase (3):
TRITD6Av1G055970, TRITD6Bv1G066880, TRITD6Bv1G066780

Hydrolase (2):
TRITD4Av1G179140, TRITD4Bv1G025000

Synthetase (1):
TRITD5Bv1G117780

Pyrophosphatase (1):
TRITD5Bv1G184800

Monofunctional GTP cyclohydrolase II (2):
TRITD1Av1G176530, TRITD1Bv1G162700

Bifunctional GTP cyclohydrolase II (RibA) and DHBP synthase (3):
TRITD6Av1G126630, TRITD6Bv1G111170, TRITD7Bv1G173690

Pyrimidine deaminase (3):
TRITD5Av1G247820, TRITD4Bv1G197060, TRITD5Av1G237690

Pyrimidine reductase (2):
TRITD6Bv1G220690 TRITD6Av1G220110

Pyrimidine phosphatase (3):
TRITD2Av1G241630 TRITD4Av1G203960 TRITD4Bv1G000610

Lumazine synthase (2):
TRITD2Av1G212420, TRITD2Bv1G176590

Riboflavin synthase (1):
TRITD5Bv1G047690

Riboflavin kinase (2):
TRITD1Av1G090070, TRITD1Bv1G093980

MapMan bin: Coenzyme metabolism > FMN/FAD biosynthesis
Identifier: 7.10
Parent bin: Coenzyme metabolism
Child terms with annotated genes: Coenzyme metabolism > FMN/FAD biosynthesis > ribitol kinase (3); Coenzyme metabolism > FMN/FAD biosynthesis > FMN hydrolase (2); Coenzyme metabolism > FMN/FAD biosynthesis > FAD synthetase (RibF) (1); Coenzyme metabolism > FMN/FAD biosynthesis > FAD pyrophosphatase (1); Coenzyme metabolism > FMN/FAD biosynthesis > monofunctional GTP cyclohydrolase II (RibA) (2); Coenzyme metabolism > FMN/FAD biosynthesis > bifunctional GTP cyclohydrolase II (RibA) and DHBP synthase (RibB) (3); Coenzyme metabolism > FMN/FAD biosynthesis > pyrimidine deaminase (PyrD) (3); Coenzyme metabolism > FMN/FAD biosynthesis > pyrimidine reductase (PyrR) (2); Coenzyme metabolism > FMN/FAD biosynthesis > pyrimidine phosphatase (PyrP) (3); Coenzyme metabolism > FMN/FAD biosynthesis > lumazine synthase (RibE) (2); Coenzyme metabolism > FMN/FAD biosynthesis > riboflavin synthase (RibC) (1); Coenzyme metabolism > FMN/FAD biosynthesis > riboflavin kinase (2)
